Amino acid metabolism > degradation > branched-chain amino acid > branched-chain aminotransferase (BCAT)
Saccharum spontaneum, MapMan bin assignment (PLAZA 5.0)

Identifier: 4.2.7.1
Parent bin: Amino acid metabolism > degradation > branched-chain amino acid

Genes assigned to this bin (9):
Sspon.01G0000340-1A, Sspon.01G0000340-2C, Sspon.01G0000340-3D, Sspon.01G0036410-1B, Sspon.01G0036410-1P, Sspon.01G0036410-2C, Sspon.01G0057720-1D, Sspon.02G0008440-1A, Sspon.05G0005440-1A
